Regulon: evm.TU.supercontig_74.84 targets
Species: Carica papaya
Database: PlantRegMap
Method: promoter scan with the factor's binding motif, no further support

Genes with the motif in their promoter (339):
evm.TU.supercontig_5.123 evm.TU.contig_41373 evm.TU.supercontig_50.159 evm.TU.contig_37163 evm.TU.supercontig_183.4 evm.TU.supercontig_116.82 evm.TU.supercontig_26.31 evm.TU.supercontig_141.7 evm.TU.supercontig_37.171 evm.TU.supercontig_2587.1 evm.TU.supercontig_16.66 evm.TU.supercontig_69.70 evm.TU.supercontig_354.2 evm.TU.supercontig_78.46 evm.TU.supercontig_135.26 evm.TU.supercontig_27.46 evm.TU.supercontig_39.78 evm.TU.supercontig_70.87 evm.TU.supercontig_18.61 evm.TU.supercontig_19.124 evm.TU.supercontig_12.77 evm.TU.supercontig_106.2 evm.TU.supercontig_2042.1 evm.TU.supercontig_26.181 gevm.TU.contig_31827.3
evm.TU.supercontig_74.78 evm.TU.supercontig_107.117 evm.TU.supercontig_99.34 evm.TU.supercontig_557.3 evm.TU.supercontig_44.66 evm.TU.supercontig_91.23 evm.TU.supercontig_18.19 evm.TU.supercontig_12.36 evm.TU.supercontig_40.43 evm.TU.supercontig_344.2 evm.TU.supercontig_48.61 evm.TU.supercontig_87.111 evm.TU.supercontig_1323.1 evm.TU.supercontig_12.144 evm.TU.supercontig_10.170 evm.TU.supercontig_48.195 evm.TU.contig_43114 evm.TU.supercontig_12.248 evm.TU.supercontig_9.282 evm.TU.supercontig_62.156 gevm.TU.contig_36949.2 evm.TU.supercontig_21.169 evm.TU.supercontig_56.74 evm.TU.supercontig_222.8 evm.TU.supercontig_51.159
evm.TU.supercontig_3389.1 evm.TU.supercontig_177.16 evm.TU.supercontig_81.4 evm.TU.supercontig_46.7 evm.TU.supercontig_5.216 evm.TU.supercontig_18.200 evm.TU.supercontig_5.317 evm.TU.supercontig_21.202 evm.TU.supercontig_1135.2 evm.TU.supercontig_21.20 evm.TU.contig_40903 evm.TU.supercontig_33.207 evm.TU.supercontig_1565.1 evm.TU.supercontig_23.40 evm.TU.contig_37918 evm.TU.supercontig_80.76 evm.TU.supercontig_19.136 evm.TU.supercontig_4.191 evm.TU.supercontig_165.40 evm.TU.supercontig_66.60 evm.TU.supercontig_174.7 evm.TU.contig_47761 evm.TU.supercontig_46.58 evm.TU.supercontig_6.403 evm.TU.supercontig_12.80
evm.TU.supercontig_5137.1 evm.TU.supercontig_174.6 evm.TU.supercontig_6.290 evm.TU.supercontig_667.1 evm.TU.supercontig_64.55 evm.TU.supercontig_130.56 evm.TU.contig_33595 evm.TU.supercontig_26.208 evm.TU.contig_41331 evm.TU.supercontig_112.1 evm.TU.supercontig_1915.1 evm.TU.supercontig_23.41 evm.TU.supercontig_171.5 evm.TU.supercontig_29.29 evm.TU.supercontig_165.41 evm.TU.supercontig_21.201 evm.TU.supercontig_110.41 evm.TU.supercontig_10.127 evm.TU.contig_31263 evm.TU.supercontig_18.150 evm.TU.supercontig_1960.1 evm.TU.supercontig_59.61 evm.TU.supercontig_19.238 evm.TU.contig_45507 evm.TU.supercontig_2.346
evm.TU.contig_44649 evm.TU.supercontig_3151.1 gevm.TU.contig_34124.2 evm.TU.supercontig_70.108 evm.TU.supercontig_46.149 evm.TU.supercontig_12.261 evm.TU.supercontig_2.434 evm.TU.supercontig_81.109 evm.TU.supercontig_20.162 evm.TU.supercontig_1610.1 evm.TU.supercontig_91.40 evm.TU.supercontig_24.2 evm.TU.supercontig_2858.1 evm.TU.supercontig_252.18 evm.TU.supercontig_23.6 evm.TU.supercontig_119.33 evm.TU.supercontig_234.9 evm.TU.supercontig_78.17 evm.TU.supercontig_22.81 evm.TU.supercontig_113.37 evm.TU.supercontig_112.40 evm.TU.supercontig_18.186 evm.TU.supercontig_23.114 evm.TU.supercontig_12.249 evm.TU.supercontig_44.81
evm.TU.supercontig_44.61 evm.TU.supercontig_78.34 evm.TU.supercontig_32.43 evm.TU.supercontig_670.2 evm.TU.supercontig_2.432 evm.TU.supercontig_13.249 evm.TU.supercontig_81.21 evm.TU.supercontig_111.19 evm.TU.supercontig_140.36 evm.TU.supercontig_11.122 evm.TU.contig_37010 evm.TU.supercontig_91.82 evm.TU.supercontig_19.245 evm.TU.supercontig_23.151 evm.TU.supercontig_40.32 evm.TU.supercontig_37.127 evm.TU.supercontig_106.66 evm.TU.contig_36761 evm.TU.supercontig_46.102 gevm.TU.contig_30677.2 evm.TU.supercontig_27.80 evm.TU.supercontig_97.107 evm.TU.supercontig_12.220 evm.TU.supercontig_122.33 evm.TU.supercontig_11.174
evm.TU.supercontig_23.7 evm.TU.supercontig_631.6 evm.TU.supercontig_1.87 evm.TU.supercontig_81.62 evm.TU.supercontig_59.51 evm.TU.contig_30088 evm.TU.supercontig_138.21 evm.TU.supercontig_178.8 evm.TU.supercontig_16.117 evm.TU.supercontig_82.14 evm.TU.supercontig_250.16 evm.TU.supercontig_150.29 evm.TU.supercontig_104.63 evm.TU.supercontig_97.52 evm.TU.supercontig_12.245 evm.TU.supercontig_47.40 evm.TU.supercontig_5.77 evm.TU.supercontig_87.90 gevm.TU.contig_28699.3 evm.TU.supercontig_75.117 evm.TU.supercontig_72.62 evm.TU.supercontig_25.138 evm.TU.supercontig_1.197 evm.TU.supercontig_37.195 evm.TU.supercontig_236.1
evm.TU.supercontig_128.24 evm.TU.contig_46078 evm.TU.supercontig_7.149 evm.TU.supercontig_9.124 evm.TU.supercontig_473.3 evm.TU.contig_32496 evm.TU.supercontig_100.23 evm.TU.supercontig_37.116 evm.TU.supercontig_58.95 evm.TU.supercontig_4.158 evm.TU.supercontig_30.69 evm.TU.supercontig_56.31 evm.TU.supercontig_46.161 evm.TU.supercontig_36.151 evm.TU.supercontig_38.44 evm.TU.supercontig_2.84 evm.TU.supercontig_1080.2 evm.TU.supercontig_2.187 evm.TU.contig_34573 evm.TU.contig_48066 evm.TU.supercontig_3058.2 evm.TU.supercontig_133.13 evm.TU.supercontig_136.35 evm.TU.supercontig_661.1 evm.TU.supercontig_0.156
evm.TU.contig_37073 evm.TU.supercontig_34.142 evm.TU.supercontig_23.115 evm.TU.supercontig_80.48 evm.TU.supercontig_0.106 evm.TU.supercontig_42.10 evm.TU.supercontig_25.21 evm.TU.contig_36540 evm.TU.supercontig_127.5 evm.TU.supercontig_85.131 evm.TU.supercontig_59.26 evm.TU.contig_35915 evm.TU.contig_41782 gevm.TU.contig_30279.1 evm.TU.contig_39002 evm.TU.supercontig_9.378 evm.TU.supercontig_34.187 evm.TU.supercontig_5.217 evm.TU.supercontig_161.6 evm.TU.supercontig_98.4 evm.TU.supercontig_1197.2 evm.TU.supercontig_104.92 evm.TU.supercontig_0.113 evm.TU.supercontig_168.13 evm.TU.supercontig_1.201
evm.TU.supercontig_127.46 evm.TU.supercontig_12.162 evm.TU.supercontig_3.176 evm.TU.supercontig_289.4 evm.TU.supercontig_23.157 evm.TU.supercontig_167.22 evm.TU.supercontig_532.1 evm.TU.supercontig_64.17 evm.TU.contig_38870 evm.TU.supercontig_33.186 evm.TU.supercontig_1.290 evm.TU.supercontig_38.24 evm.TU.supercontig_80.26 evm.TU.supercontig_69.21 evm.TU.supercontig_1.398 evm.TU.supercontig_2.343 evm.TU.supercontig_216.3 evm.TU.supercontig_46.116 evm.TU.supercontig_157.19 evm.TU.supercontig_39.63 evm.TU.supercontig_29.187 evm.TU.supercontig_157.31 evm.TU.supercontig_79.8 evm.TU.supercontig_391.1 evm.TU.supercontig_36.208
evm.TU.supercontig_25.112 evm.TU.supercontig_53.26 evm.TU.supercontig_546.2 evm.TU.supercontig_136.32 evm.TU.supercontig_64.80 evm.TU.supercontig_5.284 evm.TU.supercontig_10.69 evm.TU.supercontig_137.16 evm.TU.supercontig_6.70 evm.TU.supercontig_146.32 evm.TU.supercontig_113.43 gevm.TU.contig_31274.1 evm.TU.supercontig_51.45 evm.TU.supercontig_373.9 evm.TU.supercontig_191.1 evm.TU.supercontig_13.51 evm.TU.supercontig_34.71 evm.TU.supercontig_11.27 evm.TU.supercontig_112.2 evm.TU.supercontig_17.84 evm.TU.supercontig_39.29 evm.TU.supercontig_64.23 evm.TU.supercontig_16.67 evm.TU.supercontig_970.1 evm.TU.supercontig_9.16
evm.TU.supercontig_132.13 evm.TU.supercontig_49.11 evm.TU.supercontig_67.13 evm.TU.supercontig_108.10 evm.TU.supercontig_1.221 evm.TU.supercontig_46.183 evm.TU.supercontig_235.16 evm.TU.supercontig_179.31 evm.TU.supercontig_0.47 evm.TU.supercontig_1680.2 evm.TU.supercontig_217.7 evm.TU.supercontig_26.193 evm.TU.supercontig_3.218 evm.TU.supercontig_37.106 evm.TU.supercontig_346.3 evm.TU.supercontig_6.248 evm.TU.supercontig_8.190 evm.TU.supercontig_37.117 evm.TU.supercontig_5.298 evm.TU.supercontig_62.91 evm.TU.supercontig_10.156 evm.TU.supercontig_56.59 evm.TU.supercontig_17.153 evm.TU.supercontig_121.10 evm.TU.supercontig_75.73
evm.TU.supercontig_42.38 evm.TU.supercontig_20.40 evm.TU.supercontig_856.2 evm.TU.supercontig_50.145 evm.TU.supercontig_4.163 evm.TU.supercontig_176.22 evm.TU.supercontig_170.36 evm.TU.supercontig_199.13 gevm.TU.contig_28186.3 gevm.TU.contig_30793.2 evm.TU.supercontig_49.154 evm.TU.supercontig_92.21 evm.TU.supercontig_13.231 evm.TU.supercontig_2176.1 evm.TU.supercontig_73.14 evm.TU.supercontig_176.15 evm.TU.supercontig_888.1 evm.TU.supercontig_56.93 evm.TU.supercontig_0.75 evm.TU.supercontig_2563.1 evm.TU.supercontig_91.39 evm.TU.supercontig_55.175 evm.TU.supercontig_52.97 evm.TU.supercontig_153.19 evm.TU.contig_34684
evm.TU.supercontig_103.52 evm.TU.supercontig_12.59 evm.TU.supercontig_75.103 evm.TU.supercontig_59.92 evm.TU.supercontig_15.66 evm.TU.supercontig_19.69 evm.TU.supercontig_80.51 evm.TU.supercontig_8.268 evm.TU.supercontig_78.1 evm.TU.supercontig_14.195 evm.TU.contig_46171 evm.TU.supercontig_2.171 evm.TU.supercontig_1.293 evm.TU.supercontig_117.92
